# Prolactin signaling pathway - Lemur catta (Ring-tailed lemur)
KEGG pathway lcat04917
Organism: Lemur catta (Ring-tailed lemur) (Eukaryotes > Animals > Mammals > Primates)
Derived from the reference map by orthology, which does not show that the pathway is active here.
Class: Organismal Systems > Endocrine system

## Interactions and regulation (reference wiring, genes placed by orthology)
* Key: -> activation, -| inhibition, => induced expression, =| repressed expression, --- binding, -+- dissociation, ..> indirect effect, -/- lost interaction, ... state change.
* PRL -> PRLR
* PRLR -> JAK2
* JAK2 -> SHC1 group (SHC1, SHC2, SHC3, SHC4)
* SHC1 group -> SRC; GRB2
* SRC -> PIK3CB group (PIK3CB, PIK3CA, PIK3CD, PIK3R2, PIK3R1, 123634187 [PIK3R1_2_3])
* PIK3CB group -> Phosphatidylinositol-3,4,5-trisphosphate
* Phosphatidylinositol-3,4,5-trisphosphate -> AKT2/AKT3/AKT1
* AKT2/AKT3/AKT1 -| FOXO3 (phosphorylation)
* FOXO3 => GALT
* GRB2 -> SOS1/SOS2
* SOS1/SOS2 -> HRAS/KRAS/NRAS
* HRAS/KRAS/NRAS -> RAF1; MAPK9/MAPK10/MAPK8
* MAPK9/MAPK10/MAPK8 -> MAPK14 group (MAPK14, MAPK13, MAPK12, MAPK11)
* MAPK14 group -> MAPK1/MAPK3
* MAPK1/MAPK3 -> FOS (indirect effect)
* FOS => CCND1
* RAF1 -> MAP2K1/MAP2K2 (phosphorylation)
* RAF1 -> PIK3CB group
* RAF1 -> Phosphatidylinositol-3,4,5-trisphosphate
* AKT2/AKT3/AKT1 -| GSK3B (phosphorylation)
* GSK3B -| CCND1 (phosphorylation)
* MAP2K1/MAP2K2 -> MAPK1/MAPK3 (phosphorylation)
* JAK2 -> STAT1 group (STAT1, STAT3, STAT5B, 123620959 [STAT5A])
* STAT1 group => CCND1; CISH; TNFSF11; ELF5; CSN2; LHCGR; ESR1/ESR2; TH; PRLR; SLC2A2; GCK; CCND2; INS
* CISH -| PRLR
* SOCS1 group (SOCS1, SOCS2, SOCS3, SOCS4, SOCS5, SOCS7, SOCS6) -| JAK2; STAT1 group
* TNFSF11 -> TNFRSF11A
* TNFRSF11A -> NFKB1/RELA (indirect effect)
* NFKB1/RELA => CCND1
* CGA/LHB -> LHCGR
* LHCGR -> 123650072 [CYP17A] (indirect effect)

## Genes
* TH (123642916): tyrosine 3-monooxygenase isoform X1 [K00501; EC 1.14.16.2]
* 123650072: steroid 17-alpha-hydroxylase\/17,20 lyase [K00512; EC 1.14.14.19, 1.14.14.32]
* PIK3CB (123629856): phosphatidylinositol 4,5-bisphosphate 3-kinase catalytic subunit beta isoform isoform X1 [K00922; EC 2.7.1.153]
* PIK3CA (123630278): phosphatidylinositol 4,5-bisphosphate 3-kinase catalytic subunit alpha isoform [K00922; EC 2.7.1.153]
* PIK3CD (123634506): phosphatidylinositol 4,5-bisphosphate 3-kinase catalytic subunit delta isoform [K00922; EC 2.7.1.153]
* GALT (123646190): galactose-1-phosphate uridylyltransferase isoform X1 [K00965; EC 2.7.7.12]
* NFKB1 (123627206): nuclear factor NF-kappa-B p105 subunit isoform X1 [K02580]
* 123634187: phosphatidylinositol 3-kinase regulatory subunit gamma [K02649]
* PIK3R2 (123639706): phosphatidylinositol 3-kinase regulatory subunit beta [K02649]
* PIK3R1 (123648578): phosphatidylinositol 3-kinase regulatory subunit alpha isoform X1 [K02649]
* HRAS (123642937): GTPase HRas isoform X1 [K02833]
* GSK3B (123630505): glycogen synthase kinase-3 beta isoform X1 [K03083; EC 2.7.11.26]
* SOS1 (123636823): son of sevenless homolog 1 isoform X1 [K03099]
* SOS2 (123649468): son of sevenless homolog 2 [K03099]
* LHCGR (123636433): lutropin-choriogonadotropic hormone receptor [K04248]
* GRB2 (123650792): growth factor receptor-bound protein 2 [K04364]
* RAF1 (123638125): RAF proto-oncogene serine/threonine-protein kinase isoform X1 [K04366; EC 2.7.11.1]
* MAP2K1 (123631625): dual specificity mitogen-activated protein kinase kinase 1 [K04368; EC 2.7.12.2]
* MAP2K2 (123633879): dual specificity mitogen-activated protein kinase kinase 2 [K04369; EC 2.7.12.2]
* MAPK1 (123626228): mitogen-activated protein kinase 1 [K04371; EC 2.7.11.24]
* MAPK3 (123632778): mitogen-activated protein kinase 3 isoform X1 [K04371; EC 2.7.11.24]
* FOS (123646534): proto-oncogene c-Fos [K04379]
* MAPK9 (123621799): mitogen-activated protein kinase 9 isoform X1 [K04440; EC 2.7.11.24]
* MAPK10 (123627295): mitogen-activated protein kinase 10 isoform X1 [K04440; EC 2.7.11.24]
* MAPK8 (123650465): mitogen-activated protein kinase 8 isoform X1 [K04440; EC 2.7.11.24]
* MAPK14 (123632869): mitogen-activated protein kinase 14 isoform X1 [K04441; EC 2.7.11.24]
* MAPK13 (123632871): mitogen-activated protein kinase 13 [K04441; EC 2.7.11.24]
* MAPK12 (123640770): mitogen-activated protein kinase 12 [K04441; EC 2.7.11.24]
* MAPK11 (123640771): mitogen-activated protein kinase 11 isoform X1 [K04441; EC 2.7.11.24]
* JAK2 (123646669): tyrosine-protein kinase JAK2 [K04447; EC 2.7.10.2]
* AKT2 (123624322): RAC-beta serine/threonine-protein kinase isoform X1 [K04456; EC 2.7.11.1]
* AKT3 (123627566): RAC-gamma serine/threonine-protein kinase isoform X1 [K04456; EC 2.7.11.1]
* AKT1 (123643797): RAC-alpha serine/threonine-protein kinase [K04456; EC 2.7.11.1]
* CCND1 (123642799): G1/S-specific cyclin-D1 isoform X1 [K04503]
* INS (123642915): insulin [K04526]
* STAT3 (123620960): signal transducer and activator of transcription 3 isoform X1 [K04692]
* SOCS1 (123632381): suppressor of cytokine signaling 1 [K04694]
* SOCS2 (123639443): suppressor of cytokine signaling 2 [K04695]
* SOCS3 (123620460): suppressor of cytokine signaling 3 [K04696]
* SOCS4 (123648892): suppressor of cytokine signaling 4 [K04697]
* SOCS5 (123636885): suppressor of cytokine signaling 5 [K04698]
* SOCS7 (123620801): suppressor of cytokine signaling 7 [K04699]
* SOCS6 (123621643): suppressor of cytokine signaling 6 [K04699]
* CISH (123623229): cytokine-inducible SH2-containing protein isoform X1 [K04701]
* RELA (123641353): transcription factor p65 isoform X1 [K04735]
* PRLR (123648111): prolactin receptor isoform X1 [K05081]
* TNFRSF11A (123621731): tumor necrosis factor receptor superfamily member 11A [K05147]
* PRL (123638329): prolactin [K05439]
* TNFSF11 (123648860): tumor necrosis factor ligand superfamily member 11 [K05473]
* SRC (123622361): proto-oncogene tyrosine-protein kinase Src [K05704; EC 2.7.10.2]
* SHC1 (123634038): SHC-transforming protein 1 isoform X1 [K06279]
* SLC2A2 (123630261): solute carrier family 2, facilitated glucose transporter member 2 [K07593]
* KRAS (123639921): GTPase KRas [K07827]
* NRAS (123635081): GTPase NRas [K07828]
* LHB (123623843): lutropin subunit beta [K08521]
* CGA (123633043): glycoprotein hormones alpha chain [K08522]
* ESR1 (123633382): estrogen receptor isoform X1 [K08550]
* ESR2 (123648194): estrogen receptor beta isoform X1 [K08551]
* FOXO3 (123633137): forkhead box protein O3 [K09408]
* CCND2 (123640152): G1/S-specific cyclin-D2 [K10151]
* STAT1 (123643619): signal transducer and activator of transcription 1-alpha/beta [K11220]
* 123620959: signal transducer and activator of transcription 5A [K11223]
* STAT5B (123620957): signal transducer and activator of transcription 5B isoform X1 [K11224]
* GCK (123647605): hexokinase-4 isoform X1 [K12407; EC 2.7.1.2]
* ELF5 (123642583): ETS-related transcription factor Elf-5 isoform X1 [K17101]
* CSN2 (123624160): beta-casein [K17107]
* SHC2 (123632067): SHC-transforming protein 2 isoform X1 [K17447]
* SHC3 (123645857): SHC-transforming protein 3 [K17448]
* SHC4 (123622389): SHC-transforming protein 4 [K17449]
